Organism: Slackia heliotrinireducens DSM 20476. Proteins placed by automatic annotation (unreviewed entries).

Sub-pathway: sn-glycerol 3-phosphate from glycerol
Step 1 of 1: glycerol kinase (EC 2.7.1.30). Genes: glpK (Shel_21570, C7N8D2)
  glycerol + ATP = sn-glycerol 3-phosphate + ADP + H(+) [RHEA:21644]

Pathway: glycerol degradation via glycerol kinase pathway (polyol metabolism) in Slackia heliotrinireducens DSM 20476.
